MapMan bin: Multi-process regulation > pyrophosphate homeostasis > cytosolic pyrophosphatase
Species: Cenchrus purpureus
Database: MapMan bin assignment (PLAZA 5.0)
Identifier: 27.6.1
Parent bin: Multi-process regulation > pyrophosphate homeostasis

Genes assigned to this bin (13):
GWHGAORA060386, GWHGAORA038067, GWHGAORA004736, GWHGAORA024948, GWHGAORA030805, GWHGAORA020798, GWHGAORA063722, GWHGAORA003122, GWHGAORA045555, GWHGAORA039660, GWHGAORA039619, GWHGAORA017943, GWHGAORA052499
